A KEGG organism pathway
Organism: Actinomyces lilanjuaniae (Prokaryotes > Bacteria > Actinomycetota > Actinomyces)
The steps and any description are KEGG's general ones. This genome's genes are matched to them by orthology.
Only part of this genome's gene assignments is listed here.

Reactions:
  Phosphoribosyl-AMP => 5-(5-Phospho-D-ribosylaminoformimino)-1-(5-phosphoribosyl)-imidazole-4-carboxamide. Phosphoribosyl-AMP + H2O <=> 5-(5-Phospho-D-ribosylaminoformimino)-1-(5-phosphoribosyl)-imidazole-4-carboxamide (R04037, EC 3.5.4.19). Catalysed by phosphoribosyl-AMP cyclohydrolase: hisI (D5R93_07055).
  5-(5-Phospho-D-ribosylaminoformimino)-1-(5-phosphoribosyl)-imidazole-4-carboxamide <=> N-(5'-Phospho-D-1'-ribulosylformimino)-5-amino-1-(5''-phospho-D-ribosyl)-4-imidazolecarboxamide (R04640, EC 5.3.1.16). Catalysed by phosphoribosyl isomerase A: priA (D5R93_05265).
  N-(5'-Phospho-D-1'-ribulosylformimino)-5-amino-1-(5''-phospho-D-ribosyl)-4-imidazolecarboxamide => D-erythro-1-(Imidazol-4-yl)glycerol 3-phosphate. N-(5'-Phospho-D-1'-ribulosylformimino)-5-amino-1-(5''-phospho-D-ribosyl)-4-imidazolecarboxamide + L-Glutamine <=> D-erythro-1-(Imidazol-4-yl)glycerol 3-phosphate + 1-(5'-Phosphoribosyl)-5-amino-4-imidazolecarboxamide + L-Glutamate (R04558, EC 4.3.2.10). Catalysed by imidazole glycerol-phosphate synthase subunit HisF: hisF (D5R93_07070); imidazole glycerol-phosphate synthase subunit HisH: hisH (D5R93_05260).
  L-Glutamate + L-Cysteine => gamma-L-Glutamyl-L-cysteine. ATP + L-Glutamate + L-Cysteine <=> ADP + Orthophosphate + gamma-L-Glutamyl-L-cysteine (R00894, EC 6.3.2.2). Catalysed by glutamate---cysteine ligase: D5R93_06740.

Name of this pathway: Histidine metabolism - Actinomyces lilanjuaniae
KEGG pathway alil00340
Class: Metabolism > Amino acid metabolism
